Organism: Triticum turgidum
Source: MapMan bin assignment (PLAZA 5.0)

Genes assigned to this bin (7):
TRITD2Av1G061400, TRITD3Av1G230730, TRITD3Bv1G217430, TRITD4Av1G020540, TRITD4Av1G251120, TRITD4Bv1G149910, TRITD7Av1G011770

MapMan bin: Vesicle trafficking > post-Golgi trafficking > target membrane fusion > membrane fusion complexes > Qbc-type SNARE components > SNAP25-group component
Identifier: 22.3.5.1.3.1
Parent bin: Vesicle trafficking > post-Golgi trafficking > target membrane fusion > membrane fusion complexes > Qbc-type SNARE components
